External stimuli response > light > UV-B light > transcriptional regulator (HY5)
Sequoiadendron giganteum, MapMan bin assignment (PLAZA 5.0)

Identifier: 26.1.3.2
Parent bin: External stimuli response > light > UV-B light

Genes assigned to this bin (2):
- SEGI_11296
- SEGI_01317
